Pathway: Glyoxylate and dicarboxylate metabolism - Paraburkholderia phytofirmans PsJN
KEGG pathway bpy00630
Organism: Paraburkholderia phytofirmans PsJN (Prokaryotes > Bacteria > Betaproteobacteria > Paraburkholderia)
The steps and any description are KEGG's general ones. This genome's genes are matched to them by orthology.
Class: Metabolism > Carbohydrate metabolism

## Glyoxylate cycle (module M00012, complete in this genome)
1) Acetyl-CoA + Oxaloacetate <=> Citrate. Citrate + CoA <=> Acetyl-CoA + H2O + Oxaloacetate (R00351, EC 2.3.3.1, 2.3.3.5). Catalysed by citrate synthase: Bphyt_3184, Bphyt_4213, Bphyt_5525, Bphyt_6851; 2-methylcitrate synthase: Bphyt_6081, Bphyt_6860.
2) Citrate <=> cis-Aconitate. Citrate <=> cis-Aconitate + H2O (R01325, EC 4.2.1.3). Catalysed by aconitate hydratase 2 / 2-methylisocitrate dehydratase: Bphyt_2047; aconitate hydratase A / 2-methylisocitrate dehydratase: Bphyt_6863.
3) cis-Aconitate <=> Isocitrate. Isocitrate <=> cis-Aconitate + H2O (R01900, EC 4.2.1.3). Catalysed by aconitate hydratase 2 / 2-methylisocitrate dehydratase: Bphyt_2047; aconitate hydratase A / 2-methylisocitrate dehydratase: Bphyt_6863.
4) Isocitrate => Glyoxylate. Isocitrate <=> Succinate + Glyoxylate (R00479, EC 4.1.3.1). Catalysed by isocitrate/methylisocitrate lyase: Bphyt_2486.
5) Acetyl-CoA + Glyoxylate <=> (S)-Malate. (S)-Malate + CoA <=> Acetyl-CoA + H2O + Glyoxylate (R00472, EC 2.3.3.9). Catalysed by malate synthase: Bphyt_1977, Bphyt_2490, Bphyt_6396.
6) (S)-Malate <=> Oxaloacetate. (S)-Malate + NAD+ <=> Oxaloacetate + NADH + H+ (R00342, EC 1.1.1.37). Catalysed by malate dehydrogenase: Bphyt_6858.

## Photorespiration (module M00532, partly present)
1) D-Ribulose 1,5-bisphosphate => 2-Phosphoglycolate + 3-Phospho-D-glycerate. Reaction R03140. No gene is listed for this step.
2) 2-Phosphoglycolate => Glycolate. 2-Phosphoglycolate + H2O <=> Glycolate + Orthophosphate (R01334, EC 3.1.3.18). Catalysed by phosphoglycolate phosphatase: Bphyt_2920, Bphyt_3495.
3) Glycolate + Oxygen <=> Glyoxylate + Hydrogen peroxide (R00475, EC 1.1.3.15). Catalysed by glycolate dehydrogenase FAD-linked subunit: Bphyt_0720, Bphyt_6392; glycolate dehydrogenase FAD-binding subunit: Bphyt_0719, Bphyt_6393; glycolate dehydrogenase iron-sulfur subunit: Bphyt_0718, Bphyt_6394.
4) Hydrogen peroxide => Oxygen. 2 Hydrogen peroxide <=> Oxygen + 2 H2O (R00009, EC 1.11.1.6). Catalysed by catalase: Bphyt_0712, Bphyt_4741, Bphyt_4983, Bphyt_5392, Bphyt_6722.
5) From the product of step 3: Glyoxylate + L-Glutamate => 2-Oxoglutarate + Glycine. Glycine + 2-Oxoglutarate <=> Glyoxylate + L-Glutamate (R00372, EC 2.6.1.44, 2.6.1.-). Catalysed by alanine-glyoxylate transaminase / serine-glyoxylate transaminase / serine-pyruvate transaminase: Bphyt_0791, Bphyt_6959; 2-aminoadipate transaminase: Bphyt_1213, Bphyt_6594.
  Alternative to step 5: Glyoxylate => Glycine. L-Alanine + Glyoxylate <=> Pyruvate + Glycine (R00369, EC 2.6.1.44, 2.6.1.-). Catalysed by alanine-glyoxylate transaminase / serine-glyoxylate transaminase / serine-pyruvate transaminase: Bphyt_0791, Bphyt_6959; 2-aminoadipate transaminase: Bphyt_1213, Bphyt_6594.
6) Glycine => L-Serine. 5,10-Methylenetetrahydrofolate + Glycine + H2O <=> Tetrahydrofolate + L-Serine (R00945, EC 2.1.2.1). Catalysed by glycine hydroxymethyltransferase: Bphyt_0271, Bphyt_0765, Bphyt_5063.
7) L-Serine + Glyoxylate <=> Hydroxypyruvate + Glycine (R00588, EC 2.6.1.45). Catalysed by alanine-glyoxylate transaminase / serine-glyoxylate transaminase / serine-pyruvate transaminase: Bphyt_0791, Bphyt_6959.
8) Hydroxypyruvate => D-Glycerate. D-Glycerate + NAD+ <=> Hydroxypyruvate + NADH + H+ (R01388, EC 1.1.1.29, 1.1.1.81). Catalysed by glycerate dehydrogenase: Bphyt_6144, Bphyt_6350; glyoxylate/hydroxypyruvate/2-ketogluconate reductase: Bphyt_2276, Bphyt_2929; glyoxylate/hydroxypyruvate reductase: Bphyt_0441, Bphyt_6094. Alternatively: D-Glycerate + NADP+ <=> Hydroxypyruvate + NADPH + H+ (R01392, EC 1.1.1.79, 1.1.1.81). Catalysed by glyoxylate/hydroxypyruvate/2-ketogluconate reductase: Bphyt_2276, Bphyt_2929; glyoxylate/hydroxypyruvate reductase: Bphyt_0441, Bphyt_6094.
9) D-Glycerate => 3-Phospho-D-glycerate. Reaction R01514. No gene is listed for this step.
10) From the product of step 7: Glycine => Ammonia. Glycine + Tetrahydrofolate + NAD+ <=> 5,10-Methylenetetrahydrofolate + Ammonia + CO2 + NADH + H+ (R01221, EC 1.4.1.27). Catalysed by glycine cleavage system P protein (glycine dehydrogenase): Bphyt_3882; dihydrolipoyl dehydrogenase: Bphyt_1642, Bphyt_2589; glycine cleavage system T protein (aminomethyltransferase): Bphyt_3880; glycine cleavage system H protein: Bphyt_3881.

## Further reactions
  Acetyl-CoA => Acetoacetyl-CoA. 2 Acetyl-CoA <=> CoA + Acetoacetyl-CoA (R00238, EC 2.3.1.9). Catalysed by acetyl-CoA C-acetyltransferase: Bphyt_0461, Bphyt_1673, Bphyt_1844, Bphyt_1850, Bphyt_4419.
  Acetoacetyl-CoA => (R)-3-Hydroxybutanoyl-CoA. (R)-3-Hydroxybutanoyl-CoA + NADP+ <=> Acetoacetyl-CoA + NADPH + H+ (R01977, EC 1.1.1.36). Catalysed by acetoacetyl-CoA reductase: Bphyt_0181, Bphyt_1845, Bphyt_2357, Bphyt_5566.
  Glyoxylate => 2-Hydroxy-3-oxopropanoate. 2 Glyoxylate <=> 2-Hydroxy-3-oxopropanoate + CO2 (R00013, EC 4.1.1.47). Catalysed by tartronate-semialdehyde synthase: Bphyt_1782.
  Formate <=> CO2. Formate + NAD+ <=> H+ + CO2 + NADH (R00519, EC 1.17.1.9). Catalysed by formate dehydrogenase major subunit: Bphyt_3023, Bphyt_6560, Bphyt_6561; formate dehydrogenase iron-sulfur subunit: Bphyt_3022, Bphyt_6559; formate dehydrogenase subunit delta: Bphyt_3024; formate dehydrogenase subunit gamma: Bphyt_3021, Bphyt_6558.
  Oxalyl-CoA => Formyl-CoA. Oxalyl-CoA <=> Formyl-CoA + CO2 (R01908, EC 4.1.1.8). Catalysed by oxalyl-CoA decarboxylase: Bphyt_6740.
  Formyl-CoA => Oxalyl-CoA + Formate. Formyl-CoA + Oxalate <=> Formate + Oxalyl-CoA (R07290, EC 2.8.3.16). Catalysed by formyl-CoA transferase: Bphyt_6032, Bphyt_6741.
  Glycolaldehyde <=> Glycolate. Glycolaldehyde + NAD+ + H2O <=> Glycolate + NADH + H+ (R01333, EC 1.2.1.21). Catalysed by lactaldehyde dehydrogenase / glycolaldehyde dehydrogenase: Bphyt_1990.
  Glycolate <=> Glyoxylate. Glycolate + NADP+ <=> Glyoxylate + NADPH + H+ (R00465, EC 1.1.1.79). Catalysed by glyoxylate/hydroxypyruvate/2-ketogluconate reductase: Bphyt_2276, Bphyt_2929; glyoxylate/hydroxypyruvate reductase: Bphyt_0441, Bphyt_6094.
  Glycolate => Glyoxylate. Glycolate + Acceptor <=> Glyoxylate + Reduced acceptor (R00476, EC 1.1.99.14). Catalysed by glycolate dehydrogenase FAD-linked subunit: Bphyt_0720, Bphyt_6392; glycolate dehydrogenase FAD-binding subunit: Bphyt_0719, Bphyt_6393; glycolate dehydrogenase iron-sulfur subunit: Bphyt_0718, Bphyt_6394.
  Glycolate <=> Glyoxylate. Glycolate + NAD+ <=> Glyoxylate + NADH + H+ (R00717, EC 1.1.1.29). Catalysed by glycerate dehydrogenase: Bphyt_6144, Bphyt_6350.
  L-Glutamate => L-Glutamine. ATP + L-Glutamate + Ammonia <=> ADP + Orthophosphate + L-Glutamine (R00253, EC 6.3.1.2). Catalysed by glutamine synthetase: Bphyt_2006, Bphyt_2615, Bphyt_4666.
  Hydroxypyruvate <=> 2-Hydroxy-3-oxopropanoate (R01394, EC 5.3.1.22). Catalysed by hydroxypyruvate isomerase: Bphyt_1781.
  D-Glycerate <=> 2-Hydroxy-3-oxopropanoate. D-Glycerate + NAD+ <=> 2-Hydroxy-3-oxopropanoate + NADH + H+ (R01745, EC 1.1.1.60). Catalysed by 2-hydroxy-3-oxopropionate reductase: Bphyt_1780, Bphyt_4859.
  D-Glycerate <=> 2-Hydroxy-3-oxopropanoate. D-Glycerate + NADP+ <=> 2-Hydroxy-3-oxopropanoate + NADPH + H+ (R01747, EC 1.1.1.60). Catalysed by 2-hydroxy-3-oxopropionate reductase: Bphyt_1780, Bphyt_4859.
  D-Glycerate => 2-Phospho-D-glycerate. D-Glycerate + ATP <=> 2-Phospho-D-glycerate + ADP (R08572, EC 2.7.1.165). Catalysed by glycerate 2-kinase: Bphyt_1904.
  Acetate => Acetyl-CoA. ATP + Acetate + CoA <=> AMP + Diphosphate + Acetyl-CoA (R00235, EC 6.2.1.1). Catalysed by acetyl-CoA synthetase: Bphyt_1416, Bphyt_2727, Bphyt_5594, Bphyt_5649, Bphyt_6450.
  4-Hydroxy-2-oxoglutarate <=> Pyruvate + Glyoxylate (R00470, EC 4.1.3.42). Catalysed by 2-dehydro-3-deoxyphosphogluconate aldolase / (4S)-4-hydroxy-2-oxoglutarate aldolase: Bphyt_3369.
  N-Formylderivatives => Formate. N-Formyl-L-glutamate + H2O <=> Formate + L-Glutamate (R00525, EC 3.5.1.68). Catalysed by N-formylglutamate deformylase: Bphyt_1536.
  N-Formylderivatives => Formate. 10-Formyltetrahydrofolate + H2O <=> Formate + Tetrahydrofolate (R00944, EC 3.5.1.10). Catalysed by formyltetrahydrofolate deformylase: Bphyt_0606, Bphyt_5073.
  N-Formylderivatives => Formate. L-Formylkynurenine + H2O <=> Formate + L-Kynurenine (R01959, EC 3.5.1.9). Catalysed by arylformamidase: Bphyt_3227.
  meso-Tartaric acid <=> 2-Hydroxy-3-oxosuccinate. meso-Tartaric acid + NAD+ <=> 2-Hydroxy-3-oxosuccinate + NADH + H+ (R02545, EC 1.1.1.93). Catalysed by tartrate dehydrogenase/decarboxylase / D-malate dehydrogenase: Bphyt_5037, Bphyt_6098.
  (R,R)-Tartaric acid <=> 2-Hydroxy-3-oxosuccinate. (R,R)-Tartaric acid + NAD+ <=> 2-Hydroxy-3-oxosuccinate + NADH + H+ (R06180, EC 1.1.1.93). Catalysed by tartrate dehydrogenase/decarboxylase / D-malate dehydrogenase: Bphyt_5037, Bphyt_6098.

## Compounds on the reference map, across all species
Oxygen; CO2; Ammonia; Pyruvate; Acetyl-CoA; L-Glutamate; 2-Oxoglutarate; Hydrogen peroxide; Acetate; Oxaloacetate; Glycine; Succinate; Glyoxylate; L-Aspartate; Formate; L-Glutamine; L-Serine; Succinyl-CoA; Propanoyl-CoA; Glycerone phosphate; Butanoyl-CoA; (S)-Malate; Citrate; Glycolate; Hydroxypyruvate; 3-Phospho-D-glycerate; Oxalate; D-Glycerate; Glycolaldehyde; Isocitrate; Oxalyl-CoA; Acetoacetyl-CoA; cis-Aconitate; meso-Tartaric acid; 2-Phospho-D-glycerate; (S)-Methylmalonyl-CoA; Formyl-CoA; Crotonoyl-CoA; Pentanoyl-CoA; (R,R)-Tartaric acid; Dihydroxyfumarate; 2-Phosphoglycolate; 4-Hydroxy-2-oxoglutarate; 2-Hydroxy-3-oxopropanoate; D-Ribulose 1,5-bisphosphate; (R)-Methylmalonyl-CoA; Ethylene glycol; Mesaconate; 3-Ethylmalate; 3-Oxalomalate; 3-Propylmalate; Formyl phosphate; 2-Hydroxy-3-oxoadipate; 2-Hydroxy-3-oxosuccinate; trans-2,3-Epoxysuccinate; (R)-3-Hydroxybutanoyl-CoA; L-threo-3-Methylaspartate; L-Malyl-CoA; Iminoaspartate; L-erythro-3-Methylmalyl-CoA; 2-Methylfumaryl-CoA; N-Formylderivatives; (2S)-Ethylmalonyl-CoA; (2S)-Methylsuccinyl-CoA; D-erythro-3-Hydroxyaspartate; (2R)-Ethylmalonyl-CoA; D-Ribulose 1-phosphate

## Modules complete in this genome
  Glyoxylate cycle (M00012)
  Glycine cleavage system (M00621)

## Related pathways
  Glycolysis / Gluconeogenesis; Citrate cycle (TCA cycle); Pentose phosphate pathway; Ascorbate and aldarate metabolism; Fatty acid degradation; Purine metabolism; Alanine, aspartate and glutamate metabolism; Glycine, serine and threonine metabolism; Cysteine and methionine metabolism; Pyruvate metabolism; Carbon fixation by Calvin cycle; Vitamin B6 metabolism; Nitrogen metabolism
